LOC104821989 targets
Tarenaya hassleriana, PlantRegMap

Product: transcription factor BIM2
Method: promoter scan with the factor's binding motif, no further support

Genes with the motif in their promoter (855):
LOC104822153, LOC104807034, LOC104823742, LOC104799947, LOC104821182, LOC104814606, LOC104802752, LOC104820833, LOC104825197, LOC104798527, LOC104806162, LOC104820121, LOC104826176, LOC104806031, LOC104798822, LOC104819157, LOC104811310, LOC104826190, LOC104803968, LOC104813791, LOC104813116, LOC104806307, LOC104824789, LOC104819035, LOC104812905,
LOC104806292, LOC104807921, LOC104815379, LOC104826679, LOC104814453, LOC104819874, LOC104824846, LOC104806386, LOC104802399, LOC104827730, LOC104801330, LOC104812666, LOC104822093, LOC104799362, LOC104801336, LOC104827354, LOC104807406, LOC104806117, LOC104811855, LOC104802040, LOC104817760, LOC104816326, LOC104816614, LOC104800657, LOC104807771,
LOC104819297, LOC104816065, LOC104816239, LOC104822717, LOC104807270, LOC104808359, LOC104825951, LOC104804756, LOC104811263, LOC104814296, LOC104809868, LOC104815841, LOC104802233, LOC104824181, LOC104806258, LOC104798945, LOC104802493, LOC104820874, LOC104811162, LOC104800759, LOC104799109, LOC104825988, LOC104803988, LOC104813351, LOC104813384,
LOC104803212, LOC104801773, LOC104819837, LOC104820988, LOC104803583, LOC104827692, LOC104804892, LOC104805361, LOC104802360, LOC104817264, LOC104813054, LOC104813086, LOC104802368, LOC104808275, LOC104801167, LOC104813133, LOC104805123, LOC104805844, LOC104806274, LOC104807160, LOC104799737, LOC104800756, LOC104808761, LOC104820798, LOC104825702,
LOC104823261, LOC104816200, LOC104821805, LOC104814145, LOC104804008, LOC104817060, LOC104804971, LOC104822762, LOC104825943, LOC104827350, LOC104804147, LOC104826362, LOC104825003, LOC104799222, LOC104820658, LOC104814888, LOC104820497, LOC104801804, LOC104805213, LOC104822745, LOC104807641, LOC104820510, LOC104825620, LOC104809729, LOC104826776,
LOC104825834, LOC104822033, LOC104802733, LOC104811214, LOC104826752, LOC104799256, LOC104811434, LOC104799187, LOC104814423, LOC104816320, LOC104803432, LOC104817417, LOC104817930, LOC104805247, LOC104819594, LOC104806202, LOC104798935, LOC104819777, LOC104827252, LOC104809116, LOC104819875, LOC104810761, LOC104824488, LOC104798701, LOC104802690,
LOC104825683, LOC104821620, LOC104821556, LOC104824546, LOC104803165, LOC104820680, LOC104814645, LOC104817376, LOC104818488, LOC104826306, LOC104809720, LOC104811624, LOC104817892, LOC104813415, LOC104825041, LOC104826958, LOC104824178, LOC104818437, LOC104815881, LOC104800428, LOC104815080, LOC104801881, LOC104803830, LOC104806800, LOC104820950,
LOC104802520, LOC104806749, LOC104819751, LOC104816131, LOC104820082, LOC104816244, LOC104806844, LOC104825426, LOC104813893, LOC104808091, LOC104815673, LOC104805020, LOC104817202, LOC104802410, LOC104817379, LOC104822135, LOC104809779, LOC104799082, LOC104820476, TRNAS-AGA, LOC104811335, LOC104817152, LOC104806413, LOC104810279, LOC104827679,
LOC104802217, LOC104800665, LOC104813990, LOC104805608, LOC104827189, LOC104814502, LOC104811420, LOC104807275, LOC104824543, LOC104809919, LOC104811220, LOC104798782, LOC104808742, LOC104806793, LOC104803370, LOC104799664, LOC104807950, LOC104827047, LOC104813017, LOC104805341, LOC104804365, LOC104803389, LOC104827056, LOC104821213, LOC104798371,
LOC104827397, LOC104800876, LOC104823442, LOC104824987, LOC104825244, TRNAG-GCC, LOC104802083, LOC104818396, LOC104824243, LOC104819411, LOC104803759, LOC104824009, LOC104816528, LOC104802531, LOC104817473, LOC104810503, LOC104824334, LOC104818613, LOC104819231, LOC104811309, LOC104804965, LOC104799483, LOC104816679, LOC104814733, LOC104810716,
LOC104822685, LOC104818480, LOC104805153, LOC104821026, LOC104816994, LOC104827517, LOC104821282, LOC104801669, LOC104827248, LOC104818963, LOC104803811, LOC104802067, LOC104802728, LOC104804938, LOC104808901, LOC104819300, LOC104807756, LOC104804501, LOC104824338, LOC104827499, LOC104826653, LOC104804930, LOC104802166, LOC104827223, LOC104822192,
LOC104813416, LOC104806526, LOC104803343, LOC104802300, LOC104818922, LOC104812096, LOC104823543, LOC104799186, LOC104818338, LOC104803296, LOC104817185, LOC104823957, LOC104816542, LOC104827616, LOC104802629, LOC104805309, LOC104817466, LOC104812859, LOC104818326, LOC104824988, LOC104812018, LOC104815899, LOC104816321, LOC104813904, LOC104817326,
LOC104821025, LOC104823861, LOC104799731, LOC104816547, LOC104810041, LOC104809275, LOC104802120, LOC104801944, LOC104813701, LOC104806535, LOC104825939, LOC104804352, LOC104816078, LOC104813582, LOC104813818, LOC104809736, LOC104801767, LOC104825576, LOC104804093, LOC104825450, LOC104821097, LOC104806645, LOC104824233, LOC104812853, LOC104822610,
LOC104816755, LOC104810955, LOC104807555, LOC104815426, LOC104798507, LOC104801735, LOC104819900, LOC104818964, LOC104816771, LOC104804121, LOC104824261, LOC104807748, LOC104806096, LOC104803183, LOC104807955, LOC104816720, LOC104818222, LOC104813082, LOC104802853, LOC104798879, LOC104822417, LOC104801306, LOC104807376, LOC104806173, LOC104805374,
LOC104823270, LOC104809397, LOC104809528, LOC104812574, LOC104798501, LOC104799491, LOC104818607, LOC104807147, LOC104813838, LOC104799996, LOC104816054, LOC104819504, LOC104812963, LOC104821276, LOC104806200, LOC104815868, LOC104805834, LOC104821034, LOC104817442, LOC104800164, LOC104807754, LOC104823962, LOC104824293, LOC104803609, LOC104812149,
LOC104826593, LOC104820027, LOC104808439, LOC104798532, LOC104821046, LOC104812093, LOC104817564, LOC104823089, LOC104807336, LOC104809296, LOC104805746, LOC104825219, LOC104816166, LOC104827048, LOC104821226, LOC104805400, LOC104823375, LOC104805761, LOC104803899, LOC104814451, LOC104820340, LOC104805362, LOC104799447, LOC104808730, LOC104822476,
LOC104826212, LOC104816913, LOC104822260, LOC104807621, LOC104827560, LOC104803560, LOC104808919, LOC104801550, LOC104806387, LOC104816456, LOC104824400, LOC104826592, LOC104820869, LOC104824260, LOC104820892, LOC104803209, LOC104799501, LOC104816769, LOC104825471, LOC104807029, LOC104818605, LOC104802744, LOC104799193, LOC104824450, LOC104809235,
LOC104826741, LOC104827438, LOC104817184, LOC104825971, LOC104812355, LOC104807738, LOC104802437, LOC104819192, LOC104802172, LOC104810402, LOC104827549, LOC104806192, LOC104826650, LOC104805852, LOC104801556, LOC104822927, LOC104798648, LOC104808092, LOC104824394, LOC104809733, LOC104826334, LOC104815605, LOC104818325, LOC104826640, LOC104800110,
LOC104800170, LOC104798338, LOC104824980, LOC104812491, LOC104827126, LOC104825173, LOC104807737, LOC104798660, LOC104808130, LOC104824007, LOC104802890, LOC104802193, LOC104807239, LOC104811308, LOC104825970, LOC104819690, LOC104824893, LOC104809037, LOC104805851, LOC104812539, LOC104824110, LOC104806614, LOC104814571, LOC104817010, LOC104813880,
LOC104807262, LOC104800266, LOC104809113, LOC104811126, LOC104820890, LOC104803006, LOC104821625, LOC104809443, LOC104803643, LOC104804674, LOC104813922, LOC104813055, LOC104819810, LOC104806748, LOC104826544, LOC104821986, LOC104820377, LOC104809115, LOC104823000, LOC104803185, LOC104806396, LOC104818467, LOC104827200, LOC104801712, LOC104820776,
LOC104817169, LOC104798359, LOC104800776, LOC104807978, LOC104806018, LOC104812634, LOC104810720, LOC104806545, LOC104803770, LOC104804076, LOC104809284, LOC104823400, LOC104800841, LOC104823756, LOC104814133, LOC104799646, LOC104813204, LOC104806576, LOC104799000, LOC104820046, LOC104824074, LOC104826499, LOC104799666, LOC104815344, LOC104804194,
LOC104814010, LOC104812613, LOC104815165, LOC104813339, LOC104815509, LOC104809076, LOC104805054, LOC104817480, LOC104817607, LOC104804613, LOC104826506, LOC104817197, LOC104815416, LOC104802306, LOC104801334, LOC104811482, LOC104821310, LOC104812629, LOC104821146, LOC104826751, LOC104816644, LOC104821267, LOC104802015, LOC104819862, LOC104818838,
LOC104817250, LOC104810818, LOC104818073, LOC104817953, LOC104819791, LOC104811262, LOC104815525, LOC104822714, LOC104800410, LOC104810278, LOC104806697, LOC104799337, LOC104802234, LOC104816206, LOC104825055, LOC104816612, LOC104798642, LOC104802060, LOC104798351, LOC104820299, LOC104801703, LOC104820598, LOC104800727, LOC104800037, LOC104806328,
LOC104801466, LOC104810530, LOC104819738, LOC104808540, LOC104803656, LOC104825571, LOC104827384, LOC104799010, LOC104801571, LOC104822496, LOC104811942, LOC104821137, LOC104825698, LOC104818519, LOC104821138, LOC104820720, LOC104827420, LOC104823982, LOC104806447, LOC104802099, LOC104822488, LOC104808510, LOC104813991, LOC104808951, LOC104802219,
LOC104801926, LOC104826302, LOC104810087, LOC104815957, LOC104802340, LOC104820782, LOC104807143, LOC104819888, LOC104807187, LOC104807542, LOC104804555, LOC104812860, LOC104814561, LOC104817568, LOC104825889, LOC104812727, LOC104822928, LOC104816324, LOC104827441, LOC104805174, LOC104800011, LOC104813455, LOC104805326, LOC104815058, LOC104805597,
LOC104809731, LOC104806327, LOC104810792, LOC104815308, LOC104816780, LOC104808825, LOC104818809, LOC104804111, LOC104802603, LOC104803700, LOC104799932, LOC104825873, LOC104805753, LOC104818052, LOC104819394, LOC104824408, LOC104804612, LOC104818874, LOC104813574, LOC104816246, LOC104808466, LOC104819200, LOC104802914, LOC104803452, LOC104823873,
LOC104821060, LOC104806751, LOC104826022, LOC104824817, LOC104805983, LOC104826581, LOC104806823, LOC104803277, LOC104815880, LOC104800042, LOC104802495, LOC104824685, LOC104818244, LOC104827244, LOC104816213, LOC104824787, LOC104804993, LOC104819792, LOC104806883, LOC104818250, LOC104815603, LOC104810996, LOC104820112, LOC104803008, LOC104823705,
LOC104802169, LOC104818192, LOC104799611, LOC104821520, LOC104808621, LOC104822945, LOC104802167, LOC104806201, LOC104826802, LOC104812726, LOC104801933, LOC104823929, LOC104816953, TRNAG-UCC, LOC104820834, LOC104801471, LOC104804770, LOC104806054, LOC104824822, TRNAN-GUU, LOC104808970, LOC104802509, LOC104801162, LOC104827352, LOC104817154,
LOC104822611, LOC104805781, LOC104818609, LOC104799261, LOC104810717, LOC104801066, LOC104800528, LOC104816951, LOC104818866, LOC104826001, LOC104825792, LOC104814073, LOC104813794, LOC104813220, LOC104814159, LOC104809983, LOC104807760, LOC104818426, LOC104812059, LOC104802510, LOC104807728, LOC104816865, LOC104813036, LOC104811307, LOC104805385,
LOC104817633, LOC104826325, LOC104806471, LOC104820692, LOC104805073, LOC104827104, LOC104810375, LOC104820117, LOC104809072, LOC104806290, LOC104811632, LOC104825696, LOC104816255, LOC104807095, LOC104805175, LOC104800887, LOC104814886, LOC104814973, LOC104821928, LOC104825288, TRNAK-CUU, LOC104805596, LOC104801935, LOC104802786, LOC104804966,
LOC104819101, LOC104811941, LOC104807516, LOC104804146, LOC104826313, LOC104807794, LOC104812720, LOC104811644, LOC104826171, LOC104800671, LOC104802191, LOC104811896, LOC104801104, LOC104808052, LOC104815390, LOC104815396, LOC104805110, LOC104819070, LOC104825909, LOC104810969, LOC104812337, LOC104819887, LOC104819514, LOC104810977, LOC104815722,
LOC104821513, LOC104821993, LOC104810805, LOC104805281, LOC104808830, LOC104820267, LOC104818191, LOC104817504, LOC104800342, LOC104809289, LOC104823103, LOC104819742, LOC104822304, LOC104819752, LOC104806390, LOC104815278, TRNAT-AGU, LOC104805502, LOC104805567, LOC104823618, LOC104825246, LOC104808839, LOC104802534, LOC104815455, LOC104811051,
LOC104815712, LOC104816568, LOC104825925, LOC104819946, LOC104825104, LOC104827607, LOC104808821, LOC104798337, LOC104802452, LOC104822593, LOC104802796, LOC104812058, LOC104811959, LOC104811039, LOC104800875, LOC104815713, LOC104803067, LOC104806446, LOC104811086, LOC104806778, LOC104826672, LOC104814075, LOC104814033, TRNAL-UAA, LOC104819727,
LOC104820298, LOC104811964, LOC104814979, LOC104825828, LOC104805706, LOC104810771, LOC104811663, LOC104807798, LOC104805593, LOC104813299, LOC104823150, LOC104822930, LOC104809980, LOC104826755, LOC104814644, LOC104816517, LOC104827068, LOC104801172, LOC104803815, LOC104816141, LOC104818479, LOC104812325, LOC104827044, LOC104803168, LOC104817541,
LOC104820909, LOC104824337, LOC104817283, LOC104805193, LOC104815136
